EMBL GEMs Acinetobacter celticus ANC 4603: Lysine biosynthesis
Organism: Acinetobacter celticus ANC 4603
3 reactions and 2 genes.
The model file names no subsystems; reactions are grouped by the subsystem or pathway that their identifiers have in BiGG, VMH, KEGG or MetaCyc, so a group may be only a fragment of its pathway.

1. L-2,3,4,5-tetrahydrodipicolinate N2-acetyltransferase (THPAT), EC 2.3.1.89
   Acetyl-CoA + H2O + 2,3,4,5-Tetrahydrodipicolinate → CoA + N-Acetyl-L-2-amino-6-oxopimelate  (cytosol)
   Genes: WP_078055432.1

2. E N-acetyl-L,L-diaminopimelate aminotransferase (ADAPAT), EC 2.6.1.-
   L-Glutamate + N-Acetyl-L-2-amino-6-oxopimelate ⇌ 2-Oxoglutarate + N6-Acetyl-LL-2,6-diaminoheptanedioate  (cytosol)
   Genes: WP_068886285.1

3. N-acetyl-L,L-diaminopimelate deacetylase (DAPDA), EC 3.5.1.47
   H2O + N6-Acetyl-LL-2,6-diaminoheptanedioate ⇌ LL-2,6-Diaminoheptanedioate + Acetate  (cytosol)

Genes: WP_068886285.1, WP_078055432.1